Siroheme biosynthesis in Tianweitania populi

Class: Porphyrin-containing compound metabolism. Proteins placed by automatic annotation (unreviewed entries).

Sub-pathway: sirohydrochlorin from precorrin-2
Step 1 of 1: precorrin-2 dehydrogenase (EC 1.3.1.76). Genes: GCM10016234_25340 (A0A8J3GKE4)
  precorrin-2 + NAD(+) = sirohydrochlorin + NADH + 2 H(+) [RHEA:15613]

Not placed at a step:
Other members. Genes: GCM10016234_08350 (A0A8J3DUL6)
